Cholesterol metabolism in Callaeas wilsoni

Class: Steroid metabolism. Proteins placed by automatic annotation (unreviewed entries).

Member: glucosylceramidase (EC 3.2.1.45); galactosylceramidase (EC 3.2.1.46). Genes: Gba_3 (CALWIL_R13321, A0A7L4LIP2)
  a beta-D-glucosyl-(1<->1')-N-acylsphing-4-enine + H2O = an N-acylsphing-4-enine + D-glucose [RHEA:13269]
  cholesteryl 3-beta-D-glucoside + H2O = cholesterol + D-glucose [RHEA:11956]
  a beta-D-galactosyl-(1<->1')-N-acylsphing-4-enine + H2O = D-galactose + an N-acylsphing-4-enine [RHEA:14297]
  1-(beta-D-galactosyl)-N-dodecanoylsphing-4-enine + cholesterol = cholesteryl 3-beta-D-galactoside + N-dodecanoylsphing-4-enine [RHEA:70255]
  beta-D-glucosyl-N-(9Z-octadecenoyl)-sphing-4E-enine + cholesterol = N-(9Z-octadecenoyl)-sphing-4-enine + cholesteryl 3-beta-D-glucoside [RHEA:58324]
  a beta-D-galactosyl-(1<->1')-N-acylsphing-4-enine + cholesterol = cholesteryl 3-beta-D-galactoside + an N-acylsphing-4-enine [RHEA:70235]
  a beta-D-glucosyl-(1<->1')-N-acylsphing-4-enine + cholesterol = cholesteryl 3-beta-D-glucoside + an N-acylsphing-4-enine [RHEA:58264]
  a beta-D-xylosyl-(1<->1')-N-acylsphing-4-enine + cholesterol = cholesteryl 3-beta-D-xyloside + an N-acylsphing-4-enine [RHEA:70239]
  beta-D-glucosyl-N-octanoylsphing-4E-enine + cholesterol = N-octanoylsphing-4-enine + cholesteryl 3-beta-D-glucoside [RHEA:70303]
  beta-D-glucosyl-(1<->1')-N-(15Z-tetracosenoyl)-sphing-4-enine + cholesterol = N-(15Z-tetracosenoyl)-sphing-4-enine + cholesteryl 3-beta-D-glucoside [RHEA:70315]
  beta-D-glucosyl-N-dodecanoylsphing-4-enine + cholesterol = N-dodecanoylsphing-4-enine + cholesteryl 3-beta-D-glucoside [RHEA:70307]
  beta-D-glucosyl-(1<->1)-N-octadecanoylsphing-4-enine + cholesterol = cholesteryl 3-beta-D-glucoside + N-octadecanoylsphing-4-enine [RHEA:70311]
  beta-D-xylosyl-(1<->1')-N-(9Z-octadecenoyl)-sphing-4-enine + cholesterol = cholesteryl 3-beta-D-xyloside + N-(9Z-octadecenoyl)-sphing-4-enine [RHEA:70251]
Member: glucosylceramidase (EC 3.2.1.45); galactosylceramidase (EC 3.2.1.46). Genes: Gba_0 (CALWIL_R13317, A0A7L4LIK7)
  a beta-D-glucosyl-(1<->1')-N-acylsphing-4-enine + H2O = an N-acylsphing-4-enine + D-glucose [RHEA:13269]
  a beta-D-galactosyl-(1<->1')-N-acylsphing-4-enine + cholesterol = cholesteryl 3-beta-D-galactoside + an N-acylsphing-4-enine [RHEA:70235]
  cholesteryl 3-beta-D-glucoside + H2O = cholesterol + D-glucose [RHEA:11956]
  1-(beta-D-galactosyl)-N-dodecanoylsphing-4-enine + cholesterol = cholesteryl 3-beta-D-galactoside + N-dodecanoylsphing-4-enine [RHEA:70255]
  beta-D-glucosyl-N-(9Z-octadecenoyl)-sphing-4E-enine + cholesterol = N-(9Z-octadecenoyl)-sphing-4-enine + cholesteryl 3-beta-D-glucoside [RHEA:58324]
  a beta-D-galactosyl-(1<->1')-N-acylsphing-4-enine + H2O = D-galactose + an N-acylsphing-4-enine [RHEA:14297]
  a beta-D-glucosyl-(1<->1')-N-acylsphing-4-enine + cholesterol = cholesteryl 3-beta-D-glucoside + an N-acylsphing-4-enine [RHEA:58264]
  beta-D-glucosyl-(1<->1)-N-octadecanoylsphing-4-enine + cholesterol = cholesteryl 3-beta-D-glucoside + N-octadecanoylsphing-4-enine [RHEA:70311]
  beta-D-xylosyl-(1<->1')-N-(9Z-octadecenoyl)-sphing-4-enine + cholesterol = cholesteryl 3-beta-D-xyloside + N-(9Z-octadecenoyl)-sphing-4-enine [RHEA:70251]
  beta-D-glucosyl-N-octanoylsphing-4E-enine + cholesterol = N-octanoylsphing-4-enine + cholesteryl 3-beta-D-glucoside [RHEA:70303]
  beta-D-glucosyl-(1<->1')-N-(15Z-tetracosenoyl)-sphing-4-enine + cholesterol = N-(15Z-tetracosenoyl)-sphing-4-enine + cholesteryl 3-beta-D-glucoside [RHEA:70315]
  a beta-D-xylosyl-(1<->1')-N-acylsphing-4-enine + cholesterol = cholesteryl 3-beta-D-xyloside + an N-acylsphing-4-enine [RHEA:70239]
  beta-D-glucosyl-N-dodecanoylsphing-4-enine + cholesterol = N-dodecanoylsphing-4-enine + cholesteryl 3-beta-D-glucoside [RHEA:70307]
Member: galactosylceramidase (EC 3.2.1.46); glucosylceramidase (EC 3.2.1.45). Genes: Gba_1 (CALWIL_R13318, A0A7L4LIH6)
  a beta-D-galactosyl-(1<->1')-N-acylsphing-4-enine + H2O = D-galactose + an N-acylsphing-4-enine [RHEA:14297]
  cholesteryl 3-beta-D-glucoside + H2O = cholesterol + D-glucose [RHEA:11956]
  beta-D-glucosyl-N-(9Z-octadecenoyl)-sphing-4E-enine + cholesterol = N-(9Z-octadecenoyl)-sphing-4-enine + cholesteryl 3-beta-D-glucoside [RHEA:58324]
  a beta-D-galactosyl-(1<->1')-N-acylsphing-4-enine + cholesterol = cholesteryl 3-beta-D-galactoside + an N-acylsphing-4-enine [RHEA:70235]
  a beta-D-glucosyl-(1<->1')-N-acylsphing-4-enine + H2O = an N-acylsphing-4-enine + D-glucose [RHEA:13269]
  a beta-D-glucosyl-(1<->1')-N-acylsphing-4-enine + cholesterol = cholesteryl 3-beta-D-glucoside + an N-acylsphing-4-enine [RHEA:58264]
  1-(beta-D-galactosyl)-N-dodecanoylsphing-4-enine + cholesterol = cholesteryl 3-beta-D-galactoside + N-dodecanoylsphing-4-enine [RHEA:70255]
  beta-D-glucosyl-N-dodecanoylsphing-4-enine + cholesterol = N-dodecanoylsphing-4-enine + cholesteryl 3-beta-D-glucoside [RHEA:70307]
  a beta-D-xylosyl-(1<->1')-N-acylsphing-4-enine + cholesterol = cholesteryl 3-beta-D-xyloside + an N-acylsphing-4-enine [RHEA:70239]
  beta-D-glucosyl-N-octanoylsphing-4E-enine + cholesterol = N-octanoylsphing-4-enine + cholesteryl 3-beta-D-glucoside [RHEA:70303]
  beta-D-glucosyl-(1<->1')-N-(15Z-tetracosenoyl)-sphing-4-enine + cholesterol = N-(15Z-tetracosenoyl)-sphing-4-enine + cholesteryl 3-beta-D-glucoside [RHEA:70315]
  beta-D-xylosyl-(1<->1')-N-(9Z-octadecenoyl)-sphing-4-enine + cholesterol = cholesteryl 3-beta-D-xyloside + N-(9Z-octadecenoyl)-sphing-4-enine [RHEA:70251]
  beta-D-glucosyl-(1<->1)-N-octadecanoylsphing-4-enine + cholesterol = cholesteryl 3-beta-D-glucoside + N-octadecanoylsphing-4-enine [RHEA:70311]
Member: adrenodoxin-NADP(+) reductase (EC 1.18.1.6). Genes: Fdxr (CALWIL_R10476, A0A7L4L5X7)
  2 reduced [adrenodoxin] + NADP(+) + H(+) = 2 oxidized [adrenodoxin] + NADPH [RHEA:42312]
Member: galactosylceramidase (EC 3.2.1.46); glucosylceramidase (EC 3.2.1.45). Genes: Gba_2 (CALWIL_R13320, A0A7L4LJF2)
  beta-D-glucosyl-N-(9Z-octadecenoyl)-sphing-4E-enine + cholesterol = N-(9Z-octadecenoyl)-sphing-4-enine + cholesteryl 3-beta-D-glucoside [RHEA:58324]
  cholesteryl 3-beta-D-glucoside + H2O = cholesterol + D-glucose [RHEA:11956]
  a beta-D-glucosyl-(1<->1')-N-acylsphing-4-enine + cholesterol = cholesteryl 3-beta-D-glucoside + an N-acylsphing-4-enine [RHEA:58264]
  a beta-D-galactosyl-(1<->1')-N-acylsphing-4-enine + H2O = D-galactose + an N-acylsphing-4-enine [RHEA:14297]
  a beta-D-glucosyl-(1<->1')-N-acylsphing-4-enine + H2O = an N-acylsphing-4-enine + D-glucose [RHEA:13269]
  1-(beta-D-galactosyl)-N-dodecanoylsphing-4-enine + cholesterol = cholesteryl 3-beta-D-galactoside + N-dodecanoylsphing-4-enine [RHEA:70255]
  a beta-D-galactosyl-(1<->1')-N-acylsphing-4-enine + cholesterol = cholesteryl 3-beta-D-galactoside + an N-acylsphing-4-enine [RHEA:70235]
  beta-D-xylosyl-(1<->1')-N-(9Z-octadecenoyl)-sphing-4-enine + cholesterol = cholesteryl 3-beta-D-xyloside + N-(9Z-octadecenoyl)-sphing-4-enine [RHEA:70251]
  beta-D-glucosyl-(1<->1)-N-octadecanoylsphing-4-enine + cholesterol = cholesteryl 3-beta-D-glucoside + N-octadecanoylsphing-4-enine [RHEA:70311]
  beta-D-glucosyl-N-dodecanoylsphing-4-enine + cholesterol = N-dodecanoylsphing-4-enine + cholesteryl 3-beta-D-glucoside [RHEA:70307]
  a beta-D-xylosyl-(1<->1')-N-acylsphing-4-enine + cholesterol = cholesteryl 3-beta-D-xyloside + an N-acylsphing-4-enine [RHEA:70239]
  beta-D-glucosyl-N-octanoylsphing-4E-enine + cholesterol = N-octanoylsphing-4-enine + cholesteryl 3-beta-D-glucoside [RHEA:70303]
  beta-D-glucosyl-(1<->1')-N-(15Z-tetracosenoyl)-sphing-4-enine + cholesterol = N-(15Z-tetracosenoyl)-sphing-4-enine + cholesteryl 3-beta-D-glucoside [RHEA:70315]
Member: glucosylceramidase (EC 3.2.1.45); galactosylceramidase (EC 3.2.1.46). Genes: Gba_4 (CALWIL_R13322, A0A7L4LIS2)
  a beta-D-galactosyl-(1<->1')-N-acylsphing-4-enine + cholesterol = cholesteryl 3-beta-D-galactoside + an N-acylsphing-4-enine [RHEA:70235]
  a beta-D-glucosyl-(1<->1')-N-acylsphing-4-enine + H2O = an N-acylsphing-4-enine + D-glucose [RHEA:13269]
  a beta-D-galactosyl-(1<->1')-N-acylsphing-4-enine + H2O = D-galactose + an N-acylsphing-4-enine [RHEA:14297]
  beta-D-glucosyl-N-(9Z-octadecenoyl)-sphing-4E-enine + cholesterol = N-(9Z-octadecenoyl)-sphing-4-enine + cholesteryl 3-beta-D-glucoside [RHEA:58324]
  cholesteryl 3-beta-D-glucoside + H2O = cholesterol + D-glucose [RHEA:11956]
  1-(beta-D-galactosyl)-N-dodecanoylsphing-4-enine + cholesterol = cholesteryl 3-beta-D-galactoside + N-dodecanoylsphing-4-enine [RHEA:70255]
  a beta-D-glucosyl-(1<->1')-N-acylsphing-4-enine + cholesterol = cholesteryl 3-beta-D-glucoside + an N-acylsphing-4-enine [RHEA:58264]
  beta-D-xylosyl-(1<->1')-N-(9Z-octadecenoyl)-sphing-4-enine + cholesterol = cholesteryl 3-beta-D-xyloside + N-(9Z-octadecenoyl)-sphing-4-enine [RHEA:70251]
  beta-D-glucosyl-N-octanoylsphing-4E-enine + cholesterol = N-octanoylsphing-4-enine + cholesteryl 3-beta-D-glucoside [RHEA:70303]
  beta-D-glucosyl-(1<->1')-N-(15Z-tetracosenoyl)-sphing-4-enine + cholesterol = N-(15Z-tetracosenoyl)-sphing-4-enine + cholesteryl 3-beta-D-glucoside [RHEA:70315]
  beta-D-glucosyl-(1<->1)-N-octadecanoylsphing-4-enine + cholesterol = cholesteryl 3-beta-D-glucoside + N-octadecanoylsphing-4-enine [RHEA:70311]
  beta-D-glucosyl-N-dodecanoylsphing-4-enine + cholesterol = N-dodecanoylsphing-4-enine + cholesteryl 3-beta-D-glucoside [RHEA:70307]
  a beta-D-xylosyl-(1<->1')-N-acylsphing-4-enine + cholesterol = cholesteryl 3-beta-D-xyloside + an N-acylsphing-4-enine [RHEA:70239]
Other members. Genes: Star (CALWIL_R11235, A0A7L4KY89)
